Organism: Desulfosporosinus orientis DSM 765, genome GCF_000235605.1 (Clostridia); 9 of 16 orthologous groups of one pathway present.

- RpoA, DNA-directed RNA polymerase, alpha subunit/40 kD subunit (COG0202): DESOR_RS01350 (WP_014182817.1, 315 aa), DESOR_RS04355 (WP_042330796.1, 102 aa), DESOR_RS12005 (WP_042331141.1, 100 aa)
- RpoB, DNA-directed RNA polymerase, beta subunit/140 kD subunit (COG0085): DESOR_RS01170 (WP_014182784.1, 1125 aa)
- RpoC, DNA-directed RNA polymerase, beta' subunit/160 kD subunit (COG0086): DESOR_RS01175 (WP_014182785.1, 1149 aa)
- RpoD, DNA-directed RNA polymerase, sigma subunit (sigma70/sigma32) (COG0568): DESOR_RS23740 (WP_014187139.1, 396 aa)
- RpoE, DNA-directed RNA polymerase specialized sigma subunit, sigma24 family (COG1595): DESOR_RS00335 (WP_014182657.1, 80 aa), DESOR_RS01120 (WP_014182776.1, 216 aa), DESOR_RS01400 (WP_014182826.1, 192 aa), DESOR_RS02915 (WP_014183121.1, 174 aa), DESOR_RS07805 (WP_014184065.1, 179 aa), DESOR_RS10485 (WP_014184574.1, 279 aa), DESOR_RS10645 (WP_052304285.1, 91 aa), DESOR_RS10650 (WP_052304286.1, 125 aa), DESOR_RS10730 (WP_014184620.1, 186 aa), DESOR_RS11345 (WP_014184737.1, 172 aa), DESOR_RS12115 (WP_014184873.1, 194 aa), DESOR_RS13000 (WP_014185049.1, 170 aa), DESOR_RS13015 (WP_014185052.1, 191 aa), DESOR_RS13050 (WP_014185057.1, 185 aa), DESOR_RS13535 (WP_014185153.1, 170 aa), DESOR_RS15865 (WP_014185593.1, 207 aa), DESOR_RS17410 (WP_014185899.1, 182 aa), DESOR_RS17950 (WP_014186001.1, 188 aa), DESOR_RS18140 (WP_014186038.1, 171 aa), DESOR_RS20490 (WP_014186505.1, 264 aa), DESOR_RS20535 (WP_014186513.1, 576 aa)
- RpoE, DNA-directed RNA polymerase, delta subunit (COG3343): DESOR_RS26715 (WP_014187726.1, 136 aa)
- RpoN, DNA-directed RNA polymerase specialized sigma subunit, sigma54 homolog (COG1508): DESOR_RS26340 (WP_014187649.1, 466 aa)
- RpoZ, DNA-directed RNA polymerase, subunit K/omega (COG1758): DESOR_RS22810 (WP_014186958.1, 68 aa)
- FliA, DNA-directed RNA polymerase specialized sigma subunit (COG1191): DESOR_RS02655 (WP_014183067.1, 241 aa), DESOR_RS23410 (WP_014187075.1, 250 aa), DESOR_RS26520 (WP_014187686.1, 237 aa)
Not found in this genome: RpoEps (COG5503), RpoF (COG1460), RPB5 (COG2012), RPB7 (COG1095), RPB9 (COG1594), RPB11 (COG1761), RPC10 (COG1996)

Pathway or system: RNA polymerase.
